Organism: Panicum hallii
Source: MapMan bin assignment (PLAZA 5.0)

Genes assigned to this bin (2):
- Pahal.7G118800
- Pahal.5G041000

MapMan bin: Cell cycle organisation > organelle division > mitochondrion and peroxisome division > dynamin-like protein (DRP3)
Identifier: 13.6.2.1
Parent bin: Cell cycle organisation > organelle division > mitochondrion and peroxisome division
